# Ankrd37
Organism: Mus musculus (translated from human by orthology)
Evidence: text mining, prediction, high-throughput screens or automatic expansion of pathway diagrams; not curated as such by hand
Identifier: Q569N2
Protein name: Ankyrin repeat domain-containing protein 37

Text-mined or predicted regulation:
1. Transcription factors without a cited paper, each regulates transcription of Ankrd37: E2f4, Egr1, Epas1, Ets1, Hnf4a, Mitf, Tfap2c [PAZAR, DoRothEA confidence D]; Etv4, Znf639 [ReMap, DoRothEA confidence D]; Tp53 [JASPAR, PAZAR, DoRothEA confidence C]